Dopamine biosynthesis in Gymnodraco acuticeps

Class: Catecholamine biosynthesis. Proteins placed by automatic annotation (unreviewed entries).

Sub-pathway: dopamine from L-tyrosine
Step 1 of 2: tyrosine 3-monooxygenase (EC 1.14.16.2). Genes: th (A0A6P8UIZ8)
  (6R)-L-erythro-5,6,7,8-tetrahydrobiopterin + L-tyrosine + O2 = (4aS,6R)-4a-hydroxy-L-erythro-5,6,7,8-tetrahydrobiopterin + L-dopa [RHEA:18201]

Not placed at a step:
Other members. Genes: th (A0A6P8U4W6)
